Ascorbate and aldarate metabolism - Roseovarius sp. AK1035
KEGG pathway rok00053
Organism: Roseovarius sp. AK1035 (Prokaryotes > Bacteria > Alphaproteobacteria > Roseovarius)
Genes are placed on KEGG's reference pathway by orthology. The organism may not use every step.
Class: Metabolism > Carbohydrate metabolism

[UDP-GlcA/GalA biosynthesis, UDP-Glc => UDP-GlcA => UDP-GalA (module M00999, complete in this genome)]
(1) UDP-glucose => UDP-glucuronate. UDP-glucose + H2O + 2 NAD+ <=> UDP-glucuronate + 2 NADH + 2 H+ (R00286, EC 1.1.1.22). Catalysed by UDPglucose 6-dehydrogenase: RAK1035_0722.
(2) UDP-glucuronate <=> UDP-D-galacturonate (R01385, EC 5.1.3.6). Catalysed by UDP-glucuronate 4-epimerase: RAK1035_2065.

[Further reactions]
* D-Glucuronolactone <=> D-Glucarate. D-Glucuronolactone + NAD+ + 2 H2O <=> D-Glucarate + NADH + H+ (R02957, EC 1.2.1.3). Catalysed by aldehyde dehydrogenase (NAD+): RAK1035_0502, RAK1035_1522.
* 2,5-Dioxopentanoate <=> 2-Oxoglutarate. 2,5-Dioxopentanoate + NADP+ + H2O <=> 2-Oxoglutarate + NADPH + H+ (R00264, EC 1.2.1.26, 1.2.1.3). Catalysed by aldehyde dehydrogenase (NAD+): RAK1035_0502, RAK1035_1522; 2,5-dioxopentanoate dehydrogenase: RAK1035_2614.

[Compounds on the reference map, across all species]
Pyruvate; 2-Oxoglutarate; UDP-glucose; Ascorbate; GDP-mannose; myo-Inositol; UDP-glucuronate; D-Glucuronate; D-Arabinose; D-Xylulose 5-phosphate; L-Arabinose; D-Galacturonate; 2,5-Dioxopentanoate; L-Arabinonate; D-Tagaturonate; UDP-D-galacturonate; 3-Dehydro-L-gulonate; D-Arabinono-1,4-lactone; 5-Dehydro-4-deoxy-D-glucarate; 2-Dehydro-3-deoxy-L-arabinonate; L-Gulonate; D-Glucarate; D-Arabinonate; D-Galactarate; L-Gulono-1,4-lactone; Monodehydroascorbate; L-Ribulose 5-phosphate; L-Arabinono-1,4-lactone; L-Galactono-1,4-lactone; 2-Hydroxy-3-oxopropanoate; Threonate; L-Galactose; GDP-L-galactose; D-Glucuronolactone; beta-D-Glucuronoside; 3-Dehydro-L-threonate; L-xylo-Hexulonolactone; L-Xylulose 5-phosphate; 2-Dehydro-3-deoxy-D-xylonate; 2-Dehydro-3-deoxy-D-glucarate; 1-Phospho-alpha-D-galacturonate; (4R,5S)-4,5,6-Trihydroxy-2,3-dioxohexanoate; D-Glucuronate 1-phosphate; L-Xylonate; L-Lyxonate; Dehydroascorbate; Dehydro-D-arabinono-1,4-lactone; 3-Dehydro-L-gulonate 6-phosphate; L-Gulose; L-Gulose 1-phosphate; GDP-L-gulose; beta-L-Galactose 1-phosphate; L-Galactonate; L-Ascorbate 6-phosphate; D-Galactaro-1,5-lactone; D-Galactaro-1,4-lactone; L-Galactono-1,5-lactone

[Modules complete in this genome]
* UDP-GlcA/GalA biosynthesis, UDP-Glc => UDP-GlcA => UDP-GalA (M00999)

[Related pathways]
* Citrate cycle (TCA cycle); Pentose and glucuronate interconversions; Fructose and mannose metabolism; Amino sugar and nucleotide sugar metabolism; Glyoxylate and dicarboxylate metabolism
